Organism: Quercus suber
Source: CorkoakCyc enzyme list, placed on PMN pathways by enzyme name (computationally predicted pathway/genome database)

Reactions in order:
1. H+ + antheraxanthin + L-ascorbate => zeaxanthin + dehydroascorbate + H2O (EC 1.10.99.3)
   enzyme: violaxanthin de-epoxidase, encoded by LOC111995758, LOC111985056
   follows step 2
2. zeaxanthin + 2 reduced ferredoxin [iron-sulfur] cluster + 2 H+ + dioxygen => antheraxanthin + 2 oxidized ferredoxin [iron-sulfur] cluster + H2O (EC 1.14.13.90)
   enzyme: zeaxanthin epoxidase, encoded by LOC112033082, LOC112035747, LOC111988546
3. H+ + violaxanthin + L-ascorbate => antheraxanthin + dehydroascorbate + H2O (EC 1.10.99.3)
   enzyme: violaxanthin de-epoxidase, encoded by LOC111995758, LOC111985056
   follows step 4
4. antheraxanthin + 2 reduced ferredoxin [iron-sulfur] cluster + 2 H+ + dioxygen => violaxanthin + 2 oxidized ferredoxin [iron-sulfur] cluster + H2O (EC 1.14.13.90)
   enzyme: antheraxanthin epoxidase, encoded by LOC112033082, LOC112035747, LOC111988546
   follows step 2

Genes (5): LOC111995758, LOC111985056, LOC112033082, LOC112035747, LOC111988546

This is the pathway violaxanthin, antheraxanthin and zeaxanthin interconversion

Identifier: PWY-5945
Synonyms: xanthophyll cycle; VAZ cycle; violaxanthin, antheraxanthin and zeaxanthin cycle
Pathway class: C40 Carotenoid Biosynthesis; Metabolite Interconversion
Part of: superpathway of carotenoid biosynthesis in plants
Evidence in the reference record: computational, experimental
References: PMID 12237386

Summary (from the reference record of this pathway):
General information: Carotenoids with cyclic ends are integral constituents of plants, algae and cyanobacteria photosynthetic reaction centers. Animals, including humans, cannot synthesize carotenoids, although they are an essential source of retinoids and vitamin A. These isoprenoids pigments are lipid-soluble and are involved in a variety of functions including: protection against photooxidative stress through energy-dissipation of excess light absorbed by the antenna pigments; light-harvest for photosynthesis; the prominent lutein, as well as zeaxanthin, are involved in the reduction of cataract and macular degeneration; others are exploited as coloring agents in flowers and fruits to attract pollinators (and in industry as food colorant) and agents of seed dispersal; finally they are precursors for the plant growth hormone abscisic acid and vitamin A (for a succinct review of the applications of carotenoids, see [PMID 15012246]). Carotenoids are C40 isoprenoids which consist of eight isoprene units and can be divided in two major groups: carotene and xanthophylls. Carotenes are linear or cyclized hydrocarbons such as lycopene, α-carotene and β-carotene. Xanthophylls are oxygenated derivatives (epoxy, keto or hydroxyl groups) of carotenes; for example: lutein, zeaxanthin. The carotenoid composition varies from species to species; the concentration and composition of xanthophylls are affected by light intensity and the accumulation of specific carotenoids in fruit and flower chromoplasts is a highly, developmentally regulated process [PMID 12232210, 8485401]. Important carotenoids variations are observed during fruit ripening (for review, see [PMID 10205893]). Higher plant chloroplasts typically accumulate lutein, β-carotene, violaxanthin and neoxanthin in the thylakoid membrane-bound photosystems [PMID 1885603]. β-Carotene is generally found in the reaction center where it plays a critical photoprotective role by quenching triplet chlorophyll and singlet oxygen, and can undergo rapid degradation during photooxidation. Adjacent to the reaction centers, in the core complex proteins, β-carotene and lutein can be found [PMID 1885603, 8444169]. Finally, the surrounding antenna complexes contain xanthophylls (lutein, violaxanthin and neoxanthin) [PMID 1885603, 8444169]. In the chromoplasts of ripening fruits and flower petals, and in the chloroplasts of senescing leaves, the carotenoids are found in membranes or in oil bodies or other structures within the stroma. This pathway: The epoxidation reaction of the xanthophyll cycle consists of the conversion of zeaxanthin to antheraxanthin and violaxanthin and is carried out by the zeaxanthin epoxidase. The isolated cDNA for this enzyme from tobacco was used to identify potential epoxidases of other plants. It has been demonstrated that in Arabidopsis plants defective in osmotic stress-regulated gene induction the LOS6/ABA1 gene encodes a zeaxanthin epoxidase that functions in ABA biosynthesis [PMID 11779861].
